Organism: Lactococcus lactis 1064-C11
Source: Lactococcus_lactis_1064_C11_PGDB PathoLogic 1.0 (computationally predicted pathway/genome database)

Reactions in order:
1. L-aspartate + ATP => L-aspartyl-4-phosphate + ADP (EC 2.7.2.4)
   enzyme: Aspartokinase 3, encoded by yclM (PPHIGDPK_02060)
2. L-aspartyl-4-phosphate + NADPH + H+ <=> L-aspartate 4-semialdehyde + phosphate + NADP+ (EC 1.2.1.11)
   enzyme: Aspartate-semialdehyde dehydrogenase, encoded by asd (PPHIGDPK_00481)
3. pyruvate + L-aspartate 4-semialdehyde => (2S,4S)-4-hydroxy-2,3,4,5-tetrahydrodipicolinate + H2O + H+ (EC 4.3.3.7)
   enzyme: 4-hydroxy-tetrahydrodipicolinate synthase, encoded by dapA (PPHIGDPK_00483)
4. (2S,4S)-4-hydroxy-2,3,4,5-tetrahydrodipicolinate + NAD(P)H + H+ => (S)-2,3,4,5-tetrahydrodipicolinate + NAD(P)+ + H2O (EC 1.17.1.8)
   enzyme: 4-hydroxy-tetrahydrodipicolinate reductase, encoded by dapB (PPHIGDPK_02192)
5. acetyl-CoA + (S)-2,3,4,5-tetrahydrodipicolinate + H2O => coenzyme A + L-2-acetamido-6-oxoheptanedioate (EC 2.3.1.89)
   enzyme: 2,3,4,5-tetrahydropyridine-2,6-dicarboxylate N-acetyltransferase, encoded by dapH (PPHIGDPK_01064)
6. L-2-acetamido-6-oxoheptanedioate + L-glutamate => N-acetyl-L,L-2,6-diaminopimelate + 2-oxoglutarate
   no enzyme is linked to this step in the database
7. H2O + N-acetyl-L,L-2,6-diaminopimelate => L,L-diaminopimelate + acetate (EC 3.5.1.47)
   enzyme: N-acetyldiaminopimelate deacetylase, encoded by PPHIGDPK_01063
8. L,L-diaminopimelate => meso-diaminopimelate (EC 5.1.1.7)
   no enzyme is linked to this step in the database
9. meso-diaminopimelate + H+ => L-lysine + CO2 (EC 4.1.1.20)
   enzyme: Diaminopimelate decarboxylase, encoded by lysA (PPHIGDPK_01376)

Genes (7): yclM, asd, dapA, dapB, dapH, PPHIGDPK_01063, lysA

Pathway name: L-lysine biosynthesis II

Identifier: PWY-2941
Pathway class: L-lysine Biosynthesis
Linked pathways: L-aspartate 4-semialdehyde -> L-homoserine biosynthesis
Evidence: computational
